Complex: Predicted complex ATG101-ATG13-RB1CC1-ULK1 and others
Organism: Homo sapiens
Complex Portal accession: CPX-11366

Components:
1. ATG13 (Autophagy-related protein 13, UniProt O75143)
2. ULK1 (Serine/threonine-protein kinase ULK1, UniProt O75385)
3. ULK2 (Serine/threonine-protein kinase ULK2, UniProt Q8IYT8)
4. RB1CC1 (RB1-inducible coiled-coil protein 1, UniProt Q8TDY2)
5. ATG101 (Autophagy-related protein 101, UniProt Q9BSB4)

hu.MAP: huMAP3_00715.1
Evidence: machine learning method evidence used in automatic assertion (ECO:0008004)